L-methionine biosynthesis via de novo pathway in Arenimonas metalli CF5-1

Class: Amino-acid biosynthesis. Proteins placed by automatic annotation (unreviewed entries).

Sub-pathway: L-homoserine from L-aspartate
Step 2 of 3: aspartate-semialdehyde dehydrogenase (EC 1.2.1.11). Genes: asd (N787_00140, A0A091BVM1)
  L-aspartate 4-semialdehyde + phosphate + NADP(+) = 4-phospho-L-aspartate + NADPH + H(+) [RHEA:24284]
Step 3 of 3: homoserine dehydrogenase (EC 1.1.1.3). Genes: N787_12455 (A0A091BMN0)
  L-homoserine + NAD(+) = L-aspartate 4-semialdehyde + NADH + H(+) [RHEA:15757]
  L-homoserine + NADP(+) = L-aspartate 4-semialdehyde + NADPH + H(+) [RHEA:15761]

Sub-pathway: L-methionine from L-homocysteine (MetH route)
Step 1 of 1: methionine synthase (EC 2.1.1.13). Genes: N787_00740 (A0A091B2M1)
  (6S)-5-methyl-5,6,7,8-tetrahydrofolate + L-homocysteine = (6S)-5,6,7,8-tetrahydrofolate + L-methionine [RHEA:11172]

Not placed at a step:
Other members. Genes: N787_12340 (A0A091AZJ9)
